Purine metabolism - Glaciecola sp. 4H-3-7+YE-5
KEGG pathway gag00230
Organism: Glaciecola sp. 4H-3-7+YE-5 (Prokaryotes > Bacteria > other Gammaproteobacteria > Glaciecola)
Derived from the reference map by orthology, which does not show that the pathway is active here.
Class: Metabolism > Nucleotide metabolism

De novo purine biosynthesis, PRPP + glutamine => IMP (module M00048, complete in this genome)
1. 5-Phospho-alpha-D-ribose 1-diphosphate + L-Glutamine => 5-Phosphoribosylamine. 5-Phosphoribosylamine + Diphosphate + L-Glutamate <=> L-Glutamine + 5-Phospho-alpha-D-ribose 1-diphosphate + H2O (R01072, EC 2.4.2.14). Catalysed by amidophosphoribosyltransferase: Glaag_2720.
2. 5-Phosphoribosylamine => 5'-Phosphoribosylglycinamide. ATP + 5-Phosphoribosylamine + Glycine <=> ADP + Orthophosphate + 5'-Phosphoribosylglycinamide (R04144, EC 6.3.4.13). Catalysed by phosphoribosylamine---glycine ligase: Glaag_0179.
3. 5'-Phosphoribosylglycinamide => 5'-Phosphoribosyl-N-formylglycinamide. 10-Formyltetrahydrofolate + 5'-Phosphoribosylglycinamide <=> Tetrahydrofolate + 5'-Phosphoribosyl-N-formylglycinamide (R04325, EC 2.1.2.2). Catalysed by phosphoribosylglycinamide formyltransferase 1: Glaag_2542.
4. 5'-Phosphoribosyl-N-formylglycinamide => 2-(Formamido)-N1-(5'-phosphoribosyl)acetamidine. ATP + 5'-Phosphoribosyl-N-formylglycinamide + L-Glutamine + H2O <=> ADP + Orthophosphate + 2-(Formamido)-N1-(5'-phosphoribosyl)acetamidine + L-Glutamate (R04463, EC 6.3.5.3). Catalysed by phosphoribosylformylglycinamidine synthase: Glaag_1221.
5. 2-(Formamido)-N1-(5'-phosphoribosyl)acetamidine => Aminoimidazole ribotide. ATP + 2-(Formamido)-N1-(5'-phosphoribosyl)acetamidine <=> ADP + Orthophosphate + Aminoimidazole ribotide (R04208, EC 6.3.3.1). Catalysed by phosphoribosylformylglycinamidine cyclo-ligase: Glaag_2541.
6. Aminoimidazole ribotide => 5-Carboxyamino-1-(5-phospho-D-ribosyl)imidazole. ATP + Aminoimidazole ribotide + HCO3- <=> ADP + Orthophosphate + 5-Carboxyamino-1-(5-phospho-D-ribosyl)imidazole (R07404, EC 6.3.4.18). Catalysed by 5-(carboxyamino)imidazole ribonucleotide synthase: Glaag_4104.
7. 5-Carboxyamino-1-(5-phospho-D-ribosyl)imidazole <=> 1-(5-Phospho-D-ribosyl)-5-amino-4-imidazolecarboxylate (R07405, EC 5.4.99.18). Catalysed by 5-(carboxyamino)imidazole ribonucleotide mutase: Glaag_4103.
8. 1-(5-Phospho-D-ribosyl)-5-amino-4-imidazolecarboxylate <=> 1-(5'-Phosphoribosyl)-5-amino-4-(N-succinocarboxamide)-imidazole. ATP + 1-(5-Phospho-D-ribosyl)-5-amino-4-imidazolecarboxylate + L-Aspartate <=> ADP + Orthophosphate + 1-(5'-Phosphoribosyl)-5-amino-4-(N-succinocarboxamide)-imidazole (R04591, EC 6.3.2.6). Catalysed by phosphoribosylaminoimidazole-succinocarboxamide synthase: Glaag_2528.
9. 1-(5'-Phosphoribosyl)-5-amino-4-(N-succinocarboxamide)-imidazole <=> 1-(5'-Phosphoribosyl)-5-amino-4-imidazolecarboxamide. 1-(5'-Phosphoribosyl)-5-amino-4-(N-succinocarboxamide)-imidazole <=> Fumarate + 1-(5'-Phosphoribosyl)-5-amino-4-imidazolecarboxamide (R04559, EC 4.3.2.2). Catalysed by adenylosuccinate lyase: Glaag_1985.
10. 1-(5'-Phosphoribosyl)-5-amino-4-imidazolecarboxamide => 1-(5'-Phosphoribosyl)-5-formamido-4-imidazolecarboxamide. 10-Formyltetrahydrofolate + 1-(5'-Phosphoribosyl)-5-amino-4-imidazolecarboxamide <=> Tetrahydrofolate + 1-(5'-Phosphoribosyl)-5-formamido-4-imidazolecarboxamide (R04560, EC 2.1.2.3). Catalysed by phosphoribosylaminoimidazolecarboxamide formyltransferase / IMP cyclohydrolase: Glaag_0181.
11. 1-(5'-Phosphoribosyl)-5-formamido-4-imidazolecarboxamide <=> IMP. IMP + H2O <=> 1-(5'-Phosphoribosyl)-5-formamido-4-imidazolecarboxamide (R01127, EC 3.5.4.10). Catalysed by phosphoribosylaminoimidazolecarboxamide formyltransferase / IMP cyclohydrolase: Glaag_0181.

Adenine ribonucleotide degradation, AMP => Urate (module M00958, complete in this genome)
1. AMP => IMP. Reaction R00181. No gene is listed for this step.
2. IMP => Inosine. IMP + H2O <=> Inosine + Orthophosphate (R01126, EC 3.1.3.5, 3.1.3.-). Catalysed by 5'/3'-nucleotidase: Glaag_3838; 5'-nucleotidase / UDP-sugar diphosphatase: Glaag_3547; GMP/IMP 5'-nucleotidase: Glaag_4168.
3. From the substrate of step 1: AMP => Adenosine. AMP + H2O <=> Adenosine + Orthophosphate (R00183, EC 3.1.3.5). Catalysed by 5'/3'-nucleotidase: Glaag_3838; 5'-nucleotidase / UDP-sugar diphosphatase: Glaag_3547.
4. Adenosine => Inosine. Adenosine + H2O <=> Inosine + Ammonia (R01560, EC 3.5.4.4). Catalysed by adenosine deaminase: Glaag_2040; purine-nucleoside/S-methyl-5'-thioadenosine phosphorylase / adenosine deaminase: Glaag_3064.
5. Inosine <=> Hypoxanthine. Inosine + Orthophosphate <=> Hypoxanthine + alpha-D-Ribose 1-phosphate (R01863, EC 2.4.2.1). Catalysed by purine-nucleoside/S-methyl-5'-thioadenosine phosphorylase / adenosine deaminase: Glaag_3064; purine/pyrimidine-nucleoside phosphorylase: Glaag_2783.
6. Hypoxanthine => Xanthine. Hypoxanthine + NAD+ + H2O <=> Xanthine + NADH + H+ (R01768, EC 1.17.1.4). Catalysed by xanthine dehydrogenase small subunit: Glaag_1944; xanthine dehydrogenase large subunit: Glaag_1942.
7. Xanthine => Urate. Xanthine + NAD+ + H2O <=> Urate + NADH + H+ (R02103, EC 1.17.1.4). Catalysed by xanthine dehydrogenase small subunit: Glaag_1944; xanthine dehydrogenase large subunit: Glaag_1942.

Guanine ribonucleotide biosynthesis, IMP => GDP,GTP (module M00050, complete in this genome)
1. IMP => Xanthosine 5'-phosphate. IMP + NAD+ + H2O <=> Xanthosine 5'-phosphate + NADH + H+ (R01130, EC 1.1.1.205). Catalysed by IMP dehydrogenase: Glaag_1212.
2. Xanthosine 5'-phosphate => GMP. ATP + Xanthosine 5'-phosphate + Ammonia <=> AMP + Diphosphate + GMP (R01230, EC 6.3.5.2). Catalysed by GMP synthase (glutamine-hydrolysing): Glaag_1213. Alternatively: ATP + Xanthosine 5'-phosphate + L-Glutamine + H2O <=> AMP + Diphosphate + GMP + L-Glutamate (R01231, EC 6.3.5.2). Catalysed by GMP synthase (glutamine-hydrolysing): Glaag_1213.
3. GMP <=> GDP. ATP + GMP <=> ADP + GDP (R00332, EC 2.7.4.8). Catalysed by guanylate kinase: Glaag_0438.
4. GDP <=> GTP. ATP + GDP <=> ADP + GTP (R00330, EC 2.7.4.6). Catalysed by nucleoside-diphosphate kinase: Glaag_1202.

Adenine ribonucleotide biosynthesis, IMP => ADP,ATP (module M00049, complete in this genome)
1. IMP => N6-(1,2-Dicarboxyethyl)-AMP. GTP + IMP + L-Aspartate <=> GDP + Orthophosphate + N6-(1,2-Dicarboxyethyl)-AMP (R01135, EC 6.3.4.4). Catalysed by adenylosuccinate synthase: Glaag_0127.
2. N6-(1,2-Dicarboxyethyl)-AMP => AMP. N6-(1,2-Dicarboxyethyl)-AMP <=> Fumarate + AMP (R01083, EC 4.3.2.2). Catalysed by adenylosuccinate lyase: Glaag_1985.
3. AMP <=> ADP. ATP + AMP <=> 2 ADP (R00127, EC 2.7.4.3). Catalysed by adenylate kinase: Glaag_1430.
4. ADP <=> ATP. ATP + NDP <=> ADP + Nucleoside triphosphate (R00331, EC 2.7.4.6). Catalysed by nucleoside-diphosphate kinase: Glaag_1202.

Deoxyribonucleotide biosynthesis, ADP/GDP/CDP/UDP => dATP/dGTP/dCTP/dUTP (module M00053, complete in this genome)
1. ADP => dADP. dADP + Thioredoxin disulfide + H2O <=> Thioredoxin + ADP (R02017, EC 1.17.4.1). Catalysed by ribonucleoside-diphosphate reductase alpha chain: Glaag_2524; ribonucleoside-diphosphate reductase beta chain: Glaag_2525.
2. dADP <=> dATP. ATP + dADP <=> ADP + dATP (R01137, EC 2.7.4.6). Catalysed by nucleoside-diphosphate kinase: Glaag_1202.
3. New starting compound: GDP => dGDP. dGDP + Thioredoxin disulfide + H2O <=> GDP + Thioredoxin (R02019, EC 1.17.4.1). Catalysed by ribonucleoside-diphosphate reductase alpha chain: Glaag_2524; ribonucleoside-diphosphate reductase beta chain: Glaag_2525.
4. dGDP <=> dGTP. ATP + dGDP <=> ADP + dGTP (R01857, EC 2.7.4.6). Catalysed by nucleoside-diphosphate kinase: Glaag_1202.
5. New starting compound: CDP => dCDP. dCDP + Thioredoxin disulfide + H2O <=> Thioredoxin + CDP (R02024, EC 1.17.4.1). Catalysed by ribonucleoside-diphosphate reductase alpha chain: Glaag_2524; ribonucleoside-diphosphate reductase beta chain: Glaag_2525.
6. dCDP => dCTP. ATP + dCDP <=> ADP + dCTP (R02326, EC 2.7.4.6). Catalysed by nucleoside-diphosphate kinase: Glaag_1202.
7. New starting compound: UDP => dUDP. dUDP + Thioredoxin disulfide + H2O <=> Thioredoxin + UDP (R02018, EC 1.17.4.1). Catalysed by ribonucleoside-diphosphate reductase alpha chain: Glaag_2524; ribonucleoside-diphosphate reductase beta chain: Glaag_2525.
8. dUDP => dUTP. ATP + dUDP <=> ADP + dUTP (R02331, EC 2.7.4.6). Catalysed by nucleoside-diphosphate kinase: Glaag_1202.

Guanine ribonucleotide degradation, GMP => Urate (module M00959, complete in this genome)
1. GMP => Guanosine. GMP + H2O <=> Guanosine + Orthophosphate (R01227, EC 3.1.3.5, 3.1.3.-). Catalysed by 5'/3'-nucleotidase: Glaag_3838; 5'-nucleotidase / UDP-sugar diphosphatase: Glaag_3547; GMP/IMP 5'-nucleotidase: Glaag_4168.
2. Guanosine <=> Guanine. Guanosine + Orthophosphate <=> Guanine + alpha-D-Ribose 1-phosphate (R02147, EC 2.4.2.1). Catalysed by purine-nucleoside/S-methyl-5'-thioadenosine phosphorylase / adenosine deaminase: Glaag_3064; purine/pyrimidine-nucleoside phosphorylase: Glaag_2783.
3. Guanine => Xanthine. Guanine + H2O <=> Xanthine + Ammonia (R01676, EC 3.5.4.3). Catalysed by guanine deaminase: Glaag_1938.
4. Xanthine => Urate. Reaction R02103 (Glaag_1944, Glaag_1942), as in step 7 of module M00958.

Purine degradation, xanthine => urea (module M00546, partly present)
1. Xanthine => Urate. Reaction R02103 (Glaag_1944, Glaag_1942), as in step 7 of module M00958.
2. Urate => 5-Hydroxyisourate. Reaction R02106 or R09514. No gene is listed for this step.
3. 5-Hydroxyisourate => 5-Hydroxy-2-oxo-4-ureido-2,5-dihydro-1H-imidazole-5-carboxylate. 5-Hydroxyisourate + H2O <=> 5-Hydroxy-2-oxo-4-ureido-2,5-dihydro-1H-imidazole-5-carboxylate (R06601, EC 3.5.2.17). Catalysed by 5-hydroxyisourate hydrolase: Glaag_1939.
4. 5-Hydroxy-2-oxo-4-ureido-2,5-dihydro-1H-imidazole-5-carboxylate => (S)-Allantoin. 5-Hydroxy-2-oxo-4-ureido-2,5-dihydro-1H-imidazole-5-carboxylate <=> (S)-Allantoin + CO2 (R06604, EC 4.1.1.97). Catalysed by 2-oxo-4-hydroxy-4-carboxy-5-ureidoimidazoline decarboxylase: Glaag_1940.
5. (S)-Allantoin <=> Allantoate. (S)-Allantoin + H2O <=> Allantoate (R02425, EC 3.5.2.5). Catalysed by allantoinase: Glaag_1946.
6. Allantoate <=> Urea. Reaction R02422. No gene is listed for this step.

Further reactions
  D-Ribose 5-phosphate => 5-Phospho-alpha-D-ribose 1-diphosphate. ATP + D-Ribose 5-phosphate <=> AMP + 5-Phospho-alpha-D-ribose 1-diphosphate (R01049, EC 2.7.6.1). Catalysed by ribose-phosphate pyrophosphokinase: Glaag_1718.
  1-(5'-Phosphoribosyl)-5-amino-4-imidazolecarboxamide <=> 5-Amino-4-imidazolecarboxyamide. 1-(5'-Phosphoribosyl)-5-amino-4-imidazolecarboxamide + Diphosphate <=> 5-Amino-4-imidazolecarboxyamide + 5-Phospho-alpha-D-ribose 1-diphosphate (R04378, EC 2.4.2.7). Catalysed by adenine phosphoribosyltransferase: Glaag_1425.
  AMP => Adenine. AMP + H2O <=> Adenine + D-Ribose 5-phosphate (R00182, EC 3.2.2.4). Catalysed by pyrimidine/purine-5'-nucleotide nucleosidase: Glaag_1138.
  Adenine => Hypoxanthine. Adenine + H2O <=> Hypoxanthine + Ammonia (R01244, EC 3.5.4.2). Catalysed by adenine deaminase: Glaag_1948, Glaag_1976.
  dAMP <=> dADP. ATP + dAMP <=> ADP + dADP (R01547, EC 2.7.4.3). Catalysed by adenylate kinase: Glaag_1430.
  dAMP <=> Deoxyadenosine. dAMP + H2O <=> Deoxyadenosine + Orthophosphate (R02088, EC 3.1.3.5, 3.1.3.89). Catalysed by 5'/3'-nucleotidase: Glaag_3838; 5'-deoxynucleotidase: Glaag_2235; 5'-nucleotidase / UDP-sugar diphosphatase: Glaag_3547.
  Deoxyadenosine => Deoxyinosine. Deoxyadenosine + H2O <=> Deoxyinosine + Ammonia (R02556, EC 3.5.4.4). Catalysed by adenosine deaminase: Glaag_2040.
  AMP <=> Adenine. AMP + Diphosphate <=> Adenine + 5-Phospho-alpha-D-ribose 1-diphosphate (R00190, EC 2.4.2.7). Catalysed by adenine phosphoribosyltransferase: Glaag_1425.
  Adenosine <=> Adenine. Adenosine + Orthophosphate <=> Adenine + alpha-D-Ribose 1-phosphate (R01561, EC 2.4.2.1). Catalysed by purine-nucleoside/S-methyl-5'-thioadenosine phosphorylase / adenosine deaminase: Glaag_3064; purine/pyrimidine-nucleoside phosphorylase: Glaag_2783.
  Xanthosine 5'-phosphate => Xanthosine. Xanthosine 5'-phosphate + H2O <=> Xanthosine + Orthophosphate (R02719, EC 3.1.3.5). Catalysed by 5'/3'-nucleotidase: Glaag_3838; 5'-nucleotidase / UDP-sugar diphosphatase: Glaag_3547.
  Xanthosine <=> Xanthine. Xanthosine + Orthophosphate <=> Xanthine + alpha-D-Ribose 1-phosphate (R02297, EC 2.4.2.1). Catalysed by purine/pyrimidine-nucleoside phosphorylase: Glaag_2783.
  Allantoate => (S)-Ureidoglycine. Allantoate + H2O <=> (S)-Ureidoglycine + Ammonia + CO2 (R02423, EC 3.5.3.9). Catalysed by allantoate deiminase: Glaag_2216.
  Oxamate => Oxalate + Ammonia. Oxamate + H2O <=> Oxalate + Ammonia (R11617, EC 3.5.1.126). Catalysed by oxamate amidohydrolase: Glaag_2213.
  (S)-Ureidoglycine => Glycine + Oxalureate. (S)-Ureidoglycine + Glyoxylate <=> Glycine + Oxalureate (R10908, EC 2.6.1.112). Catalysed by (S)-ureidoglycine---glyoxylate transaminase: Glaag_2215.
  P1,P4-Bis(5'-adenosyl)tetraphosphate => ADP. P1,P4-Bis(5'-adenosyl)tetraphosphate + H2O <=> 2 ADP (R00125, EC 3.6.1.41). Catalysed by bis(5'-nucleosyl)-tetraphosphatase (symmetrical): Glaag_0930.
  ATP => AMP. ATP + H2O <=> AMP + Diphosphate (R00087, EC 3.6.1.9). Catalysed by nucleoside triphosphate diphosphatase: Glaag_3697.
  ATP => 3',5'-Cyclic AMP. ATP <=> 3',5'-Cyclic AMP + Diphosphate (R00089, EC 4.6.1.1). Catalysed by adenylate cyclase: Glaag_0571, Glaag_1984.
  3',5'-Cyclic AMP => AMP. 3',5'-Cyclic AMP + H2O <=> AMP (R00191, EC 3.1.4.17, 3.1.4.53). Catalysed by 3',5'-cyclic-nucleotide phosphodiesterase: Glaag_0429; 3',5'-cyclic-AMP phosphodiesterase: Glaag_0504.
  dGTP => dGMP. dGTP + H2O <=> dGMP + Diphosphate (R01855, EC 3.6.1.-). Catalysed by XTP/dITP diphosphohydrolase: Glaag_1064.
  dGMP <=> Deoxyguanosine. dGMP + H2O <=> Deoxyguanosine + Orthophosphate (R01968, EC 3.1.3.5, 3.1.3.89). Catalysed by 5'/3'-nucleotidase: Glaag_3838; 5'-deoxynucleotidase: Glaag_2235; 5'-nucleotidase / UDP-sugar diphosphatase: Glaag_3547.
  dGMP <=> dGDP. ATP + dGMP <=> ADP + dGDP (R02090, EC 2.7.4.8). Catalysed by guanylate kinase: Glaag_0438.
  N6-Succino-2-amino-2'-deoxyadenylate => dZMP. N6-Succino-2-amino-2'-deoxyadenylate <=> dZMP + Fumarate (R12851, EC 4.3.2.2). Catalysed by adenylosuccinate lyase: Glaag_1985.
  dZMP => dZDP. dZMP + ATP <=> dZDP + ADP (R12852, EC 2.7.4.8). Catalysed by guanylate kinase: Glaag_0438.
  dZDP => dZTP. dZDP + ATP <=> dZTP + ADP (R12853, EC 2.7.4.6). Catalysed by nucleoside-diphosphate kinase: Glaag_1202.
  dGTP => Deoxyguanosine. dGTP + H2O <=> Deoxyguanosine + Triphosphate (R01856, EC 3.1.5.1). Catalysed by dGTPase: Glaag_2238, Glaag_3780.
  GTP => GMP. GTP + H2O <=> GMP + Diphosphate (R00426, EC 3.6.1.9). Catalysed by nucleoside triphosphate diphosphatase: Glaag_3697.
  GTP => Guanosine 3'-diphosphate 5'-triphosphate. ATP + GTP <=> AMP + Guanosine 3'-diphosphate 5'-triphosphate (R00429, EC 2.7.6.5). Catalysed by GTP pyrophosphokinase: Glaag_3698; GTP diphosphokinase / guanosine-3',5'-bis(diphosphate) 3'-diphosphatase: Glaag_0440.
  Guanosine 3'-diphosphate 5'-triphosphate <=> Guanosine 3',5'-bis(diphosphate). Guanosine 3'-diphosphate 5'-triphosphate + H2O <=> Guanosine 3',5'-bis(diphosphate) + Orthophosphate (R03409, EC 3.6.1.11, 3.6.1.40). Catalysed by exopolyphosphatase / guanosine-5'-triphosphate,3'-diphosphate pyrophosphatase: Glaag_1028, Glaag_4099.
  Guanosine 3',5'-bis(diphosphate) <=> GDP. Guanosine 3',5'-bis(diphosphate) + H2O <=> GDP + Diphosphate (R00336, EC 3.1.7.2). Catalysed by GTP diphosphokinase / guanosine-3',5'-bis(diphosphate) 3'-diphosphatase: Glaag_0440.
  GTP => 3',5'-Cyclic GMP. GTP <=> 3',5'-Cyclic GMP + Diphosphate (R00434, EC 4.6.1.1). Catalysed by adenylate cyclase: Glaag_0571, Glaag_1984.
  3',5'-Cyclic GMP => GMP. 3',5'-Cyclic GMP + H2O <=> GMP (R01234, EC 3.1.4.17). Catalysed by 3',5'-cyclic-nucleotide phosphodiesterase: Glaag_0429.
  ITP => IDP. ITP + H2O <=> IDP + Orthophosphate (R00719, EC 3.6.1.73). Catalysed by inosine/xanthosine triphosphatase: Glaag_3907.
  IDP <=> ITP. ATP + IDP <=> ADP + ITP (R00722, EC 2.7.4.6). Catalysed by nucleoside-diphosphate kinase: Glaag_1202.
  ITP => IMP. ITP + H2O <=> IMP + Diphosphate (R00720, EC 3.6.1.66). Catalysed by XTP/dITP diphosphohydrolase: Glaag_1064; nucleoside triphosphate diphosphatase: Glaag_3697.
  ADP-ribose => D-Ribose 5-phosphate. ADP-ribose + H2O <=> AMP + D-Ribose 5-phosphate (R01054, EC 3.6.1.13, 3.6.1.-). Catalysed by ADP-ribose diphosphatase: Glaag_0502; ADP compounds hydrolase: Glaag_4169.
  alpha-D-Ribose 1-phosphate <=> D-Ribose 5-phosphate (R01057, EC 5.4.2.2). Catalysed by phosphoglucomutase: Glaag_2064.
  XTP => Xanthosine 5'-phosphate. XTP + H2O <=> Xanthosine 5'-phosphate + Diphosphate (R02720, EC 3.6.1.66). Catalysed by XTP/dITP diphosphohydrolase: Glaag_1064.
  dIDP <=> dITP. ATP + dIDP <=> ADP + dITP (R03530, EC 2.7.4.6). Catalysed by nucleoside-diphosphate kinase: Glaag_1202.
  dITP => 2'-Deoxyinosine 5'-phosphate. dITP + H2O <=> 2'-Deoxyinosine 5'-phosphate + Diphosphate (R03531, EC 3.6.1.66). Catalysed by XTP/dITP diphosphohydrolase: Glaag_1064.
  3'-AMP => Adenosine. 3'-AMP + H2O <=> Adenosine + Orthophosphate (R01562, EC 3.1.3.6). Catalysed by 5'/3'-nucleotidase: Glaag_3838.
  Guanosine 3'-phosphate => Guanosine. Guanosine 3'-phosphate + H2O <=> Guanosine + Orthophosphate (R02148, EC 3.1.3.6). Catalysed by 5'/3'-nucleotidase: Glaag_3838.
  Sulfate => Adenylyl sulfate. ATP + Sulfate <=> Diphosphate + Adenylyl sulfate (R00529, EC 2.7.7.4). Catalysed by sulfate adenylyltransferase subunit 1: Glaag_2684; sulfate adenylyltransferase subunit 2: Glaag_2681.
  Adenylyl sulfate => 3'-Phosphoadenylyl sulfate. ATP + Adenylyl sulfate <=> ADP + 3'-Phosphoadenylyl sulfate (R00509, EC 2.7.1.25). Catalysed by adenylylsulfate kinase: Glaag_2682.

Compounds on the reference map, across all species
ATP; ADP; CO2; Ammonia; AMP; GDP; Glycine; DNA; GTP; RNA; Glyoxylate; 3'-Phosphoadenylyl sulfate; Adenosine 3',5'-bisphosphate; Sulfate; L-Glutamine; ITP; Urea; IDP; D-Ribose 5-phosphate; 5-Phospho-alpha-D-ribose 1-diphosphate; IMP; dATP; GMP; Adenine; Carbamoyl phosphate; dADP; Oxalate; Adenosine; Adenylyl sulfate; Guanine; Hypoxanthine; dGTP; HCO3-; Inosine; ADP-ribose; Deoxyguanosine; dAMP; dGDP; dGMP; Urate; Xanthine; Guanosine; Allantoate; Deoxyadenosine; 3',5'-Cyclic AMP; (S)-Ureidoglycolate; alpha-D-Ribose 1-phosphate; Xanthosine 5'-phosphate; XTP; Oxalureate; 3',5'-Cyclic GMP; Guanosine 3',5'-bis(diphosphate); P1,P4-Bis(5'-adenosyl)tetraphosphate; P1,P4-Bis(5'-guanosyl) tetraphosphate; dIDP; dITP; 3'-AMP; Oxamate; Xanthosine; (S)-Ureidoglycine; (R)(-)-Allantoin; (S)-Allantoin; 2',3'-Cyclic AMP; N-Formiminoglycine; 5-Phosphoribosylamine; Aminoimidazole ribotide; Adenosine tetraphosphate; Inosine 5'-tetraphosphate; N6-(1,2-Dicarboxyethyl)-AMP; 5'-Phosphoribosylglycinamide; 5-Amino-4-imidazolecarboxyamide; 5'-Phosphoribosyl-N-formylglycinamide; P1,P4-Bis(5'-xanthosyl) tetraphosphate; Guanosine 3'-diphosphate 5'-triphosphate; 2-(Formamido)-N1-(5'-phosphoribosyl)acetamidine; 1-(5'-Phosphoribosyl)-5-amino-4-imidazolecarboxamide; 1-(5'-Phosphoribosyl)-5-formamido-4-imidazolecarboxamide; 1-(5-Phospho-D-ribosyl)-5-amino-4-imidazolecarboxylate; 1-(5'-Phosphoribosyl)-5-amino-4-(N-succinocarboxamide)-imidazole; 5-Aminoimidazole; Deoxyinosine; Urate-3-ribonucleoside; 5-Ureido-4-imidazole carboxylate; 5-Amino-4-imidazole carboxylate; Acetyl adenylate; Guanosine 3'-phosphate; 2',3'-Cyclic GMP; Imidazolone; 2'-Deoxyinosine 5'-phosphate; P1,P3-Bis(5'-adenosyl) triphosphate; 5'-Benzoylphosphoadenosine; 5'-Butyrylphosphoinosine; 5-Hydroxyisourate; 5-Hydroxy-2-oxo-4-ureido-2,5-dihydro-1H-imidazole-5-carboxylate; 5-Carboxyamino-1-(5-phospho-D-ribosyl)imidazole; N6-Succino-2-amino-2'-deoxyadenylate; dZMP; dZDP; dZTP; 8-Hydroxyadenine; 2,8-Dihydroxyadenine

Modules complete in this genome
  De novo purine biosynthesis, PRPP + glutamine => IMP (M00048)
  Adenine ribonucleotide biosynthesis, IMP => ADP,ATP (M00049)
  Guanine ribonucleotide biosynthesis, IMP => GDP,GTP (M00050)
  Deoxyribonucleotide biosynthesis, ADP/GDP/CDP/UDP => dATP/dGTP/dCTP/dUTP (M00053)
  PRPP biosynthesis, ribose-5P => PRPP (M00005)
  Guanine ribonucleotide degradation, GMP => Urate (M00959)
  Adenine ribonucleotide degradation, AMP => Urate (M00958)

Related pathways
  Pentose phosphate pathway; Arginine biosynthesis; Alanine, aspartate and glutamate metabolism; Glycine, serine and threonine metabolism; Histidine metabolism; Glyoxylate and dicarboxylate metabolism; Thiamine metabolism; Riboflavin metabolism; Folate biosynthesis
